XMP biosynthesis via de novo pathway in Pedobacter africanus

Class: Purine metabolism. Proteins placed by automatic annotation (unreviewed entries).

Sub-pathway: XMP from IMP
Step 1 of 1: IMP dehydrogenase (EC 1.1.1.205). Genes: guaB (SAMN04488524_4414, A0A1W2E3N3)
  IMP + NAD(+) + H2O = XMP + NADH + H(+) [RHEA:11708]
